A KEGG organism pathway
Organism: Planococcus faecalis (Prokaryotes > Bacteria > Bacilli > Planococcus)
Projected from a reference pathway through KEGG orthologs, so not all of it need apply to this organism.

[Reaction sequence 1 (genes listed for only part of it)]
Step 1: L-Aspartate => Iminoaspartate. L-Aspartate + NAD+ <=> Iminoaspartate + NADH + H+ (R07410, EC 1.4.1.21). Catalysed by aspartate dehydrogenase: AJGP001_03915. Alternatively: L-Aspartate + NADP+ <=> Iminoaspartate + NADPH + H+ (R07407, EC 1.4.1.21). Catalysed by aspartate dehydrogenase: AJGP001_03915.
Step 2: Iminoaspartate => Quinolinate. Reaction R04292. No gene is listed for this step.
Step 3: Quinolinate => Nicotinate D-ribonucleotide. Reaction R03348. No gene is listed for this step.
Step 4: Nicotinate D-ribonucleotide <=> Deamino-NAD+. ATP + Nicotinate D-ribonucleotide <=> Diphosphate + Deamino-NAD+ (R03005, EC 2.7.7.18). Catalysed by nicotinate-nucleotide adenylyltransferase: nadD (AJGP001_07500).
Step 5: Deamino-NAD+ => NAD+. ATP + Deamino-NAD+ + Ammonia <=> AMP + Diphosphate + NAD+ (R00189, EC 6.3.1.5). Catalysed by NAD+ synthase: AJGP001_04535.

[Further reactions]
Succinate semialdehyde => Succinate. Succinate semialdehyde + NAD+ + H2O <=> Succinate + NADH + H+ (R00713, EC 1.2.1.16). Catalysed by succinate-semialdehyde dehydrogenase / glutarate-semialdehyde dehydrogenase: gabD (AJGP001_12735).
Succinate semialdehyde => Succinate. Succinate semialdehyde + NADP+ + H2O <=> Succinate + NADPH + H+ (R00714, EC 1.2.1.16, 1.2.1.79). Catalysed by succinate-semialdehyde dehydrogenase / glutarate-semialdehyde dehydrogenase: gabD.
Nicotinate D-ribonucleotide <=> Nicotinate. Nicotinate D-ribonucleotide + Diphosphate + ADP + Orthophosphate <=> Nicotinate + 5-Phospho-alpha-D-ribose 1-diphosphate + ATP + H2O + H+ (R01724, EC 6.3.4.21). Catalysed by nicotinate phosphoribosyltransferase: AJGP001_04530.
Nicotinate D-ribonucleoside <=> Nicotinate. Nicotinate D-ribonucleoside + Orthophosphate <=> Nicotinate + alpha-D-Ribose 1-phosphate + H+ (R02295, EC 2.4.2.1). Catalysed by purine-nucleoside phosphorylase: AJGP001_09270, AJGP001_09610.
Nicotinamide D-ribonucleotide <=> NAD+. ATP + Nicotinamide D-ribonucleotide <=> Diphosphate + NAD+ (R00137, EC 2.7.7.18). Catalysed by nicotinate-nucleotide adenylyltransferase: nadD.
NAD+ => NADP+. ATP + NAD+ <=> ADP + NADP+ (R00104, EC 2.7.1.23). Catalysed by NAD+ kinase: AJGP001_12330.
Nicotinamide-beta-riboside <=> Nicotinamide. Nicotinamide-beta-riboside + Orthophosphate <=> Nicotinamide + alpha-D-Ribose 1-phosphate (R02294, EC 2.4.2.1). Catalysed by purine-nucleoside phosphorylase: AJGP001_09270, AJGP001_09610.

This pathway is Nicotinate and nicotinamide metabolism - Planococcus faecalis.
KEGG pathway pfae00760
Class: Metabolism > Metabolism of cofactors and vitamins
